O-Antigen nucleotide sugar biosynthesis - Streptomyces solicathayae
KEGG pathway ssli00541
Organism: Streptomyces solicathayae (Prokaryotes > Bacteria > Actinomycetota > Streptomyces)
The steps and any description are KEGG's general ones. This genome's genes are matched to them by orthology.
Only part of this genome's gene assignments is listed here.
Class: Metabolism > Glycan biosynthesis and metabolism

Reactions
* D-Glucose 1-phosphate <=> CDP-glucose. CTP + D-Glucose 1-phosphate <=> Diphosphate + CDP-glucose (R00956, EC 2.7.7.33). Catalysed by glucose-1-phosphate cytidylyltransferase: R2D22_03260.
* GDP-mannose => GDP-4-dehydro-6-deoxy-D-mannose. GDP-mannose <=> GDP-4-dehydro-6-deoxy-D-mannose + H2O (R00888, EC 4.2.1.47). Catalysed by GDPmannose 4,6-dehydratase: gmd (R2D22_05235).
* D-Glucose 1-phosphate <=> UDP-glucose. UTP + D-Glucose 1-phosphate <=> Diphosphate + UDP-glucose (R00289, EC 2.7.7.9). Catalysed by UTP--glucose-1-phosphate uridylyltransferase: galU (R2D22_21810).
* N-Acetyl-alpha-D-glucosamine 1-phosphate => UDP-N-acetyl-alpha-D-glucosamine. UTP + N-Acetyl-alpha-D-glucosamine 1-phosphate <=> Diphosphate + UDP-N-acetyl-alpha-D-glucosamine (R00416, EC 2.7.7.23). Catalysed by bifunctional UDP-N-acetylglucosamine pyrophosphorylase / glucosamine-1-phosphate N-acetyltransferase: glmU (R2D22_22145).
